Protein biosynthesis > organelle machinery > translation initiation
Micromonas commoda, MapMan bin assignment (PLAZA 5.0)

Identifier: 17.7.3
Parent bin: Protein biosynthesis > organelle machinery
Child terms with annotated genes: Protein biosynthesis > organelle machinery > translation initiation > methionyl-tRNA formyltransferase (1); Protein biosynthesis > organelle machinery > translation initiation > initiation factor (IF-2) (2); Protein biosynthesis > organelle machinery > translation initiation > initiation factor (IF-3) (2)

Protein biosynthesis > organelle machinery > translation initiation > methionyl-tRNA formyltransferase (1):
MCO14G351

Protein biosynthesis > organelle machinery > translation initiation > initiation factor (IF-2) (2):
MCO07G750 MCO10G395

Protein biosynthesis > organelle machinery > translation initiation > initiation factor (IF-3) (2):
MCO13G079, MCO15G501
